1-deoxy-D-xylulose 5-phosphate biosynthesis in Trinickia caryophylli

Class: Metabolic intermediate biosynthesis. Proteins placed by automatic annotation (unreviewed entries).

Sub-pathway: 1-deoxy-D-xylulose 5-phosphate from D-glyceraldehyde 3-phosphate and pyruvate
Step 1 of 1: 1-deoxy-D-xylulose-5-phosphate synthase (EC 2.2.1.7). Genes: dxs (SAMN06295900_105340, A0A1X7EGQ4)
  D-glyceraldehyde 3-phosphate + pyruvate + H(+) = 1-deoxy-D-xylulose 5-phosphate + CO2 [RHEA:12605]
